# D-Amino acid metabolism - Clostridium cadaveris
KEGG pathway ccaa00470
Organism: Clostridium cadaveris (Prokaryotes > Bacteria > Clostridia > Clostridium)
Derived from the reference map by orthology, which does not show that the pathway is active here.
Class: Metabolism > Metabolism of other amino acids

## Reactions
- L-Alanine <=> D-Alanine (R00401, EC 5.1.1.1). Catalysed by alanine racemase: alr (KQH81_02940).
- D-Alanine => D-Alanyl-D-alanine. ATP + 2 D-Alanine <=> ADP + Orthophosphate + D-Alanyl-D-alanine (R01150, EC 6.3.2.4). Catalysed by D-alanine-D-alanine ligase: KQH81_14930.
- D-Glutamine => D-Glutamate. D-Glutamine + H2O <=> D-Glutamate + Ammonia (R01579, EC 3.5.1.2). Catalysed by glutaminase: glsA (KQH81_11400).
- D-Glutamate => UDP-N-acetylmuramoyl-L-alanyl-D-glutamate. ATP + UDP-N-acetylmuramoyl-L-alanine + D-Glutamate <=> ADP + Orthophosphate + UDP-N-acetylmuramoyl-L-alanyl-D-glutamate (R02783, EC 6.3.2.9). Catalysed by UDP-N-acetylmuramoylalanine--D-glutamate ligase: KQH81_15840.
- L-Glutamate <=> D-Glutamate (R00260, EC 5.1.1.3). Catalysed by glutamate racemase: murI (KQH81_15100).
- D-Serine <=> Pyruvate. D-Serine <=> Pyruvate + Ammonia (R00221, EC 4.3.1.18). Catalysed by D-serine dehydratase: KQH81_00410.
- L-Proline <=> D-Proline (R01255, EC 5.1.1.4). Catalysed by proline racemase: KQH81_13615.
- D-Proline => 5-Aminopentanoate. 5-Aminopentanoate <=> D-Proline (R02825, EC 1.21.4.1). Catalysed by D-proline reductase (dithiol) PrdA: prdA (KQH81_13640); D-proline reductase (dithiol) PrdB: prdB (KQH81_13630).
- LL-2,6-Diaminoheptanedioate <=> meso-2,6-Diaminoheptanedioate (R02735, EC 5.1.1.7). Catalysed by diaminopimelate epimerase: dapF (KQH81_08585).
- meso-2,6-Diaminoheptanedioate => L-Lysine. meso-2,6-Diaminoheptanedioate <=> L-Lysine + CO2 (R00451, EC 4.1.1.20). Catalysed by diaminopimelate decarboxylase: KQH81_00255, lysA (KQH81_04240).
- D-Lysine <=> (2R,5S)-2,5-Diaminohexanoate (R02852, EC 5.4.3.3). Catalysed by beta-lysine 5,6-aminomutase alpha subunit: KQH81_17185; beta-lysine 5,6-aminomutase beta subunit: KQH81_17190.
